# Nucleotide excision repair - Achromobacter pestifer
KEGG pathway apes03420
Organism: Achromobacter pestifer (Prokaryotes > Bacteria > Betaproteobacteria > Achromobacter)
Projected from a reference pathway through KEGG orthologs, so not all of it need apply to this organism.
Class: Genetic Information Processing > Replication and repair

Genes
  mfd (FOC84_05315): transcription-repair coupling factor [K03723; EC 5.6.2.4]
  uvrA (FOC84_07660): excinuclease ABC subunit UvrA [K03701]
  uvrA (FOC84_13530): excinuclease ABC subunit UvrA [K03701]
  uvrB (FOC84_25755): excinuclease ABC subunit UvrB [K03702]
  uvrC (FOC84_23995): excinuclease ABC subunit UvrC [K03703]
  FOC84_23530: ATP-dependent helicase [K03657; EC 5.6.2.4]
  FOC84_25505: UvrD-helicase domain-containing protein [K03657; EC 5.6.2.4]
  polA (FOC84_03535): DNA polymerase I [K02335; EC 2.7.7.7]
  ligA (FOC84_05250): NAD-dependent DNA ligase LigA [K01972; EC 6.5.1.2]
  FOC84_27165: ATP-dependent DNA helicase [K10844; EC 5.6.2.3]
